A KEGG organism pathway
Organism: Granulicatella adiacens (Prokaryotes > Bacteria > Bacilli > Granulicatella)
Projected from a reference pathway through KEGG orthologs, so not all of it need apply to this organism.
Only part of this genome's gene assignments is listed here.

Reactions
- 1D-myo-Inositol 3-phosphate => myo-Inositol. 1D-myo-Inositol 3-phosphate + H2O <=> myo-Inositol + Orthophosphate (R01187, EC 3.1.3.25). Catalysed by myo-inositol-1(or 4)-monophosphatase: K8O88_00730.
- Inositol 1-phosphate => myo-Inositol. Inositol 1-phosphate + H2O <=> myo-Inositol + Orthophosphate (R01185, EC 3.1.3.25). Catalysed by myo-inositol-1(or 4)-monophosphatase: K8O88_00730.
- 2-Deoxy-5-keto-D-gluconic acid 6-phosphate => Glycerone phosphate + 3-Oxopropanoate. 2-Deoxy-5-keto-D-gluconic acid 6-phosphate <=> 3-Oxopropanoate + Glycerone phosphate (R05378, EC 4.1.2.29). Catalysed by 6-phospho-5-dehydro-2-deoxy-D-gluconate aldolase: fba (K8O88_03205).
- Glycerone phosphate => D-Glyceraldehyde 3-phosphate. D-Glyceraldehyde 3-phosphate <=> Glycerone phosphate (R01015, EC 5.3.1.1). Catalysed by triosephosphate isomerase (TIM): tpiA (K8O88_02235), K8O88_08750.
- myo-Inositol 4-phosphate => myo-Inositol. myo-Inositol 4-phosphate + H2O <=> myo-Inositol + Orthophosphate (R01186, EC 3.1.3.25). Catalysed by myo-inositol-1(or 4)-monophosphatase: K8O88_00730.

This pathway is Inositol phosphate metabolism - Granulicatella adiacens.
KEGG pathway gad00562
Class: Metabolism > Carbohydrate metabolism
